L-methionine biosynthesis via salvage pathway in Pseudoleptotrichia goodfellowii F0264

Class: Amino-acid biosynthesis. Proteins placed by automatic annotation (unreviewed entries).

Other members. Genes: mtnN (HMPREF0554_1411, D0GNE1)
